Nitrogen metabolism in Millerozyma farinosa CBS 7064

Class: Energy metabolism. Proteins placed by automatic annotation (unreviewed entries).

Member: glutamate synthase (NADH) (EC 1.4.1.14). Genes: Piso0_003194 (GNLVRS01_PISO0G06958g, G8YHF9)
  2 L-glutamate + NAD(+) = L-glutamine + 2-oxoglutarate + NADH + H(+) [RHEA:13753]
